Organism: Triticum dicoccoides
Source: MapMan bin assignment (PLAZA 5.0)

Phosphomannose isomerase (4):
- TRIDC4BG023310
- TRIDC3BG005350
- LOC119285931 (mannose-6-phosphate isomerase 1-like)
- TRIDC3AG005080

Phosphomannomutase (4):
LOC119329468, LOC119338804, TRIDC5AG015430, TRIDC5BG017410

Aldose 6-phosphate reductase (4):
LOC119271046, LOC119274468, LOC119314743, LOC119322609

Phosphosugar phosphatase (5):
LOC119334506 TRIDC4AG068130 LOC119339144 TRIDC7AG002480 TRIDC1AG032160

MapMan bin: Carbohydrate metabolism > mannose metabolism
Identifier: 3.6
Parent bin: Carbohydrate metabolism
Child terms with annotated genes: Carbohydrate metabolism > mannose metabolism > phosphomannose isomerase (PMI) (4); Carbohydrate metabolism > mannose metabolism > phosphomannomutase (4); Carbohydrate metabolism > mannose metabolism > aldose 6-phosphate reductase (4); Carbohydrate metabolism > mannose metabolism > phosphosugar phosphatase (5)
